Geraniol degradation in Vibrio parahaemolyticus PCV08 7
Subsystem of AGORA2 Vibrio parahaemolyticus PCV08 7, a genome-scale metabolic model of Vibrio parahaemolyticus PCV08 7, version 2.01. It holds 4 reactions and 12 genes.

1. geranyl-diphosphate diphosphate-lyase [(3R)-linalool-forming] (GDPDPL)
   Geranyl diphosphate + Water <=> (3R)-Linalool + Diphosphate  (cytosol)
   Genes: WP_005454351.1 or VPPCV08_RS0111030 or VPPCV08_RS0111135 or WP_023583845.1 or VPPCV08_RS0100995

2. geranoyl-CoA:carbon-dioxide ligase (ADP-forming) (GNLCOSL)
   ATP + cis-Geranyl-CoA + Bicarbonate <=> ADP + proton + Isohexenyl-glutaconyl-CoA + hydrogenphosphate  (cytosol)
   Genes: VPPCV08_RS0120945

3. geranial:NAD+ oxidoreductase (GRNLOR)
   Water + Nicotinamide adenine dinucleotide + trans-Citral <=> Geranic acid + 2 proton + Nicotinamide adenine dinucleotide - reduced  (cytosol)
   Genes: WP_005460137.1 or WP_023585252.1 or VPPCV08_RS0114980 or VPPCV08_RS0114715

4. 3-hydroxy-5-methylhex-4-enoyl-CoA:NAD+ oxidoreductase (HMHOR)
   3-Hydroxy-5-methylhex-4-enoyl-CoA + Nicotinamide adenine dinucleotide <=> 5-Methyl-3-oxo-4-hexenoyl-CoA + proton + Nicotinamide adenine dinucleotide - reduced  (cytosol)
   Genes: VPPCV08_RS0114645 or VPPCV08_RS0116390

Genes: WP_005454351.1, VPPCV08_RS0111030, VPPCV08_RS0111135, WP_023583845.1, VPPCV08_RS0100995, VPPCV08_RS0120945, WP_005460137.1, WP_023585252.1, VPPCV08_RS0114980, VPPCV08_RS0114715, VPPCV08_RS0114645, VPPCV08_RS0116390